Phosphatidylinositol phosphate biosynthesis in Luteococcus japonicus LSP_Lj1

Class: Phospholipid metabolism. Proteins placed by automatic annotation (unreviewed entries).

Member. Genes: FM114_11410 (A0A1R4K4H6)
  1,2-di-(9Z-octadecenoyl)-sn-glycero-3-cytidine-5'-diphosphate + 1D-myo-inositol 3-phosphate = 1,2-di-(9Z-octadecenoyl)-sn-glycero-3-phospho-(1D-myo-inositol-3-phosphate) + CMP + H(+) [RHEA:61216]
  a CDP-1,2-diacyl-sn-glycerol + 1D-myo-inositol 3-phosphate = a 1,2-diacyl-sn-glycero-3-phospho-(1D-myo-inositol-3-phosphate) + CMP + H(+) [RHEA:60504]
